coumarin biosynthesis (via 2-coumarate)

Organism: Ananas comosus
Source: PineappleCyc enzyme list, placed on PMN pathways by enzyme name (computationally predicted pathway/genome database)

Identifier: PWY-5176
Pathway class: Coumarins Biosynthesis
Linked pathways: trans-cinnamate -> phenylpropanoid biosynthesis, initial reactions
Evidence in the reference record: experimental
References: PMID 15579073, 16472213, 15579072, 4153528, 13917373, 16661155, 14458750, 13753452, 5921806, 16656000, 5836500, 16662108, 13673026

Summary (from the reference record of this pathway):
ARACYC The presence of this pathway in Arabidopsis has been inferred based on the observation of o- and p-coumarate in Arabidopsis metabolite profilies (Sumner, personal communication). METACYC General background: A widespread group of phenolics in plants termed coumarins constitute lactones of phenylpropanoids with a 2H-benzopyran-2-one nucleus. At least 1000 natural occurring coumarins, among them about 300 simple coumarins have been found in many families of higher plants with an especially high number of structural variations encountered in the Apiaceae. The biosynthesis of the simplest member described in this pathway, i.e. coumarin represents both the specific compound and serves as an eponym of the entire compound class. Coumarin belongs to the most common coumarins in plants. The numerous pharmacological and physiological effects of coumarin and its more complex derivatives such as the furanocoumarins and prenylated coumarins have drawn significant interest of researchers across different scientific areas. Coumarins are known to exhibit anti-inflammatory as well as antioxidant activities and often serve as model compounds for synthetic drugs [PMID 15579073] [PMID 16472213]. Moreover, extensive research into their pharmacological and therapeutic properties for many years has resulted in the acknowledgment of their therapeutic role in the treatment of cancer [PMID 15579072]. About the pathway: In contrast to most of the coumarins, which are biosynthesized through 4-coumaric acid and umbelliferone, the formation of coumarin occurs via 2-coumaric acid [PMID 4153528]. In general phenylalanine and trans-cinnamic acid are considered the precursor for the coumarin biosynthesis but Stoker [PMID 13917373] also reported the formation of coumarin from cis-cinnamic acid. Although free coumarin is found in small amounts in plants their β-glucoside(s) is the predominant accumulating compound. The corresponding glucosyltransferase has been partially purified from and characterized in Melilotus alba [PMID 16661155]. Interestingly, the formed trans-2-coumarate β-D-glucoside was not accepted as substrate for the subsequent β-glucosidase reaction. The enzyme only catalyzed the cis-isomer, i.e. coumarinic acid β-D-glucoside (also referred to as bound coumarin - [PMID 14458750]) forming coumarinate [PMID 13753452]. The way the isomerization occurs is not entirely resolved. While there is strong evidence that the trans-cis isomerization occurs spontaneously by means of UV-light [PMID 5921806] [PMID 16656000] the existence of a light-induced isomerase enzyme system has not been ruled out. Stoker [PMID 5836500] presented evidence for the involvement of an isomerase system in this process and found that plants kept in daylight or in the dark did not significantly differ with regard to the amount of coumarin. The last step of the pathway is the spontaneous lactonization of coumarinate forming coumarin. The typical 'hay' smell of coumarin is only found when plants are wounded. It has been established that the glucosylated coumarins accumulate in the vacuole while the β-glucosidase is located to the extraplasmatic space [PMID 16662108]. Hence, the physical contact of the enzyme and its substrate (coumarin glucosides) only occurs after the breakup of the cell and its organelles. Coumarin itself is not a dead end product but is rather readily further metabolized [PMID 13673026].

Steps:
1. H+ + trans-cinnamate + dioxygen + NADPH => H2O + NADP+ + 2-coumarate (EC 1.14.13.14; TRANS-CINNAMATE-2-MONOOXYGENASE-RXN)
   no enzyme is linked to this step in the database
2. UDP-α-D-glucose + 2-coumarate => H+ + trans-β-D-glucosyl-2-hydroxycinnamate + UDP (EC 2.4.1.114; 2.4.1.114-RXN)
   enzyme: o-coumarate glucosyltransferase, encoded by Aco005393, Aco012746
3. trans-β-D-glucosyl-2-hydroxycinnamate => cis-β-D-glucosyl-2-hydroxycinnamate (EC 5.2.1; RXN-8035)
   no enzyme is linked to this step in the database
4. cis-β-D-glucosyl-2-hydroxycinnamate + H2O => coumarinate + D-glucopyranose (EC 3.2.1.21; RXN-8036)
   no enzyme is linked to this step in the database
5. H+ + coumarinate => coumarin + H2O (RXN-8037; spontaneous)

Genes (2): Aco005393, Aco012746
